TRPM7
Organism: Homo sapiens
Modification: phosphorylation
Evidence: text mining, prediction, high-throughput screens or automatic expansion of pathway diagrams; not curated as such by hand; the effect may be indirect
Protein name: Transient receptor potential cation channel subfamily M member 7

Proteins and sites reported downstream:
1. EEF2: Thr57 [REACH; PMID 21112387]